Organism: Erigeron canadensis
Source: MapMan bin assignment (PLAZA 5.0)

Genes assigned to this bin (1):
- ECA247G2052

MapMan bin: Protein biosynthesis > translation initiation > Pre-Initiation Complex (PIC) module > eIF2 Met-tRNA binding factor activity > eIF2-GDP recycling complex (eIF2B) > component eIF2B-alpha
Identifier: 17.4.1.2.3.1
Parent bin: Protein biosynthesis > translation initiation > Pre-Initiation Complex (PIC) module > eIF2 Met-tRNA binding factor activity > eIF2-GDP recycling complex (eIF2B)
